One subsystem of EMBL GEMs Nioella sediminis JS7 11, a genome-scale metabolic model of Nioella sediminis JS7 11: 19 reactions and 13 genes.
The model file names no subsystems; reactions are grouped by the subsystem or pathway that their identifiers have in BiGG, VMH, KEGG or MetaCyc, so a group may be only a fragment of its pathway.

1. 3-deoxy -D-manno-octulosonic -acid 8-phosphate synthase, EC 2.5.1.55
   D-Arabinose 5-phosphate + H2O + Phosphoenolpyruvate => 3-Deoxy-D-manno-octulosonate 8-phosphate + Phosphate  (cytosol)
   Genes: WP_071689335.1

2. 3-deoxy-manno-octulosonate-8-phosphatase, EC 3.1.3.45
   H2O + 3-Deoxy-D-manno-octulosonate 8-phosphate => 3-Deoxy-D-manno-2-octulosonate + Phosphate  (cytosol)

3. 3-deoxy-manno-octulosonate cytidylyltransferase, EC 2.7.7.38
   CTP + 3-Deoxy-D-manno-2-octulosonate => CMP-3-deoxy-D-manno-octulosonate + Diphosphate  (cytosol)
   Genes: WP_071691717.1

4. 3-deoxy-D-manno-octulosonic acid transferase, EC 2.4.99.12
   CMP-3-deoxy-D-manno-octulosonate + 2,3,2'3'-Tetrakis(beta-hydroxymyristoyl)-D-glucosaminyl-1,6-beta-D-glucosamine 1,4'-bisphosphate => CMP + H+ + KDO-lipid IV(A)  (cytosol)
   Genes: WP_071691490.1

5. 3-deoxy-D-manno-octulosonic acid transferase, EC 2.4.99.13
   CMP-3-deoxy-D-manno-octulosonate + KDO-lipid IV(A) => CMP + H+ + KDO(2)-lipid IV(A)  (cytosol)
   Genes: WP_071691490.1

6. Endotoxin Synthesis (lauroyl transferase), EC 2.3.1.241
   Dodecanoyl-ACP (n-C12:0ACP) + KDO(2)-lipid IV(A) => Acyl carrier protein + KDO(2)-lipid IV(A) with laurate  (cytosol)
   Genes: WP_071689906.1

7. UDP-N-acetylglucosamine acyltransferase, EC 2.3.1.129
   (R)-3-Hydroxytetradecanoyl-[acyl-carrier protein] + UDP-N-acetyl-D-glucosamine <=> Acyl carrier protein + UDP-3-O-(3-hydroxytetradecanoyl)-N-acetylglucosamine  (cytosol)
   Genes: WP_071689943.1 or (WP_071689943.1 and WP_071691851.1)

8. UDP-3-O-acetylglucosamine deacetylase, EC 3.5.1.108
   H2O + UDP-3-O-(3-hydroxytetradecanoyl)-N-acetylglucosamine => Acetate + UDP-3-O-(3-hydroxytetradecanoyl)-D-glucosamine  (cytosol)
   Genes: WP_071690281.1

9. UDP-3-O-(3-hydroxymyristoyl)glucosamine acyltransferase, EC 2.3.1.191
   (R)-3-Hydroxytetradecanoyl-[acyl-carrier protein] + UDP-3-O-(3-hydroxytetradecanoyl)-D-glucosamine => Acyl carrier protein + H+ + UDP-2,3-bis(3-hydroxytetradecanoyl)glucosamine  (cytosol)
   Genes: WP_071689767.1

10. Lipid A disaccaride synthase, EC 2.4.1.182
   2,3-Bis(3-hydroxytetradecanoyl)-beta-D-glucosaminyl 1-phosphate + UDP-2,3-bis(3-hydroxytetradecanoyl)glucosamine => H+ + Lipid A Disaccharide + UDP  (cytosol)
   Genes: WP_071689986.1

11. Tetraacyldisaccharide 4'kinase, EC 2.7.1.130
   ATP + Lipid A Disaccharide => ADP + H+ + 2,3,2'3'-Tetrakis(beta-hydroxymyristoyl)-D-glucosaminyl-1,6-beta-D-glucosamine 1,4'-bisphosphate  (cytosol)
   Genes: WP_071691489.1

12. UDP-sugar hydrolase, EC 3.6.1.54
   H2O + UDP-2,3-bis(3-hydroxytetradecanoyl)glucosamine => 2 H+ + 2,3-Bis(3-hydroxytetradecanoyl)-beta-D-glucosaminyl 1-phosphate + UMP  (cytosol)

13. Endotoxin Synthesis (myristoyl transferase), EC 2.3.1.243
   KDO(2)-lipid IV(A) with laurate + Myristoyl-ACP (n-C14:0ACP) => Acyl carrier protein + KDO(2)-lipid (A)  (cytosol)

14. Lipid A transport via ABC system (periplasm)
   ATP [cytosol] + H2O [cytosol] + KDO(2)-lipid (A) [cytosol] => ADP [cytosol] + H+ [cytosol] + Phosphate [cytosol] + KDO(2)-lipid (A) [periplasm]
   Genes: WP_071688753.1 or WP_071689785.1 or WP_071692047.1

15. Lipid A transport via ABC system (periplasm to extracellular)
   ATP [cytosol] + H2O [cytosol] + KDO(2)-lipid (A) [periplasm] => ADP [cytosol] + H+ [cytosol] + Phosphate [cytosol] + KDO(2)-lipid (A) [extracellular space]

16. Galactosyltransferase LPS O antigen biosynthesis
   Undecaprenyl phosphate + UDPgalactose => UMP + Undecaprenyl-diphosphate-galactose  (cytosol)

17. Rhamnosyl transferase LPS O antigen biosynthesis
   DTDP-L-rhamnose + Undecaprenyl-diphosphate-galactose => DTDP + H+ + Undecaprenyl-diphosphate-galactose-rhamnose  (cytosol)

18. Mannosyl transferase LPS O antigen biosynthesis
   GDP-D-mannose + Undecaprenyl-diphosphate-galactose-rhamnose => GDP + H+ + Undecaprenyl-diphosphate-galactose-rhamnose-mannose  (cytosol)

19. Abequosyl transferase LPS O antigen biosynthesis
   Undecaprenyl-diphosphate-galactose-rhamnose-mannose + CDP-abequose => CDP + H+ + Undecaprenyl diphosphate galactose-rhamnose-mannose-abequose  (cytosol)

Subsystem: Lipopolysaccharide Biosynthesis / Recycling